A KEGG organism pathway
Organism: Corynebacterium comes (Prokaryotes > Bacteria > Actinomycetota > Corynebacterium)
Derived from the reference map by orthology, which does not show that the pathway is active here.

## Genes
pkn1 (CETAM_00325): Serine/threonine-protein kinase pkn1 [K13444; EC 1.8.3.7]
uidA (CETAM_10725): Beta-glucuronidase [K01195; EC 3.2.1.31]

This pathway is Lysosome - Corynebacterium comes.
KEGG pathway ccoe04142
Class: Cellular Processes > Transport and catabolism

Lysosomes are membrane-delimited organelles in animal cells serving as the cell's main digestive compartment to which all sorts of macromolecules are delivered for degradation. They contain more than 40 hydrolases in an acidic environment (pH of about 5). After synthesis in the ER, lysosomal enzymes are decorated with mannose-6-phosphate residues, which are recognized by mannose-6-phosphate receptors in the trans-Golgi network. They are packaged into clathrin-coated vesicles and are transported to late endosomes. Substances for digestion are acquired by the lysosomes via a series of processes including endocytosis, phagocytosis, and autophagy.
